Chorismate biosynthesis in Leptospira terpstrae serovar Hualin str. LT 11-33 = ATCC 700639

Class: Metabolic intermediate biosynthesis. Proteins placed by automatic annotation (unreviewed entries).

Sub-pathway: chorismate from D-erythrose 4-phosphate and phosphoenolpyruvate
Step 1 of 7: 3-deoxy-7-phosphoheptulonate synthase (EC 2.5.1.54). Genes: LEP1GSC203_3026 (N1W0D1)
  D-erythrose 4-phosphate + phosphoenolpyruvate + H2O = 7-phospho-2-dehydro-3-deoxy-D-arabino-heptonate + phosphate [RHEA:14717]
Step 2 of 7: 3-dehydroquinate synthase (EC 4.2.3.4). Genes: aroB_1 (LEP1GSC203_0485, N1VQ56)
  7-phospho-2-dehydro-3-deoxy-D-arabino-heptonate = 3-dehydroquinate + phosphate [RHEA:21968]
Step 3 of 7: 3-dehydroquinate dehydratase (EC 4.2.1.10). Genes: aroD (LEP1GSC203_3359, N1W631)
  3-dehydroquinate = 3-dehydroshikimate + H2O [RHEA:21096]
Step 5 of 7: shikimate kinase (EC 2.7.1.71). Genes: aroK (LEP1GSC203_0263, N1VS35)
  shikimate + ATP = 3-phosphoshikimate + ADP + H(+) [RHEA:13121]
Step 6 of 7: 3-phosphoshikimate 1-carboxyvinyltransferase (EC 2.5.1.19). Genes: aroA (LEP1GSC203_0502, N1VL99)
  3-phosphoshikimate + phosphoenolpyruvate = 5-O-(1-carboxyvinyl)-3-phosphoshikimate + phosphate [RHEA:21256]
Step 7 of 7: chorismate synthase (EC 4.2.3.5). Genes: aroC (LEP1GSC203_3363, N1W5G4)
  5-O-(1-carboxyvinyl)-3-phosphoshikimate = chorismate + phosphate [RHEA:21020]
